Pathway: Riboflavin metabolism - Cellulomonas wangsupingiae
KEGG pathway cwn00740
Organism: Cellulomonas wangsupingiae (Prokaryotes > Bacteria > Actinomycetota > Cellulomonas)
Projected from a reference pathway through KEGG orthologs, so not all of it need apply to this organism.
Class: Metabolism > Metabolism of cofactors and vitamins

Riboflavin biosynthesis, plants and bacteria, GTP => riboflavin/FMN/FAD (module M00125, partly present):
1) GTP => 2,5-Diamino-6-(5-phospho-D-ribosylamino)pyrimidin-4(3H)-one. GTP + 4 H2O <=> Formate + 2,5-Diamino-6-(5-phospho-D-ribosylamino)pyrimidin-4(3H)-one + 2 Orthophosphate (R00425, EC 3.5.4.25). Catalysed by GTP cyclohydrolase II: NP075_04135; 3,4-dihydroxy 2-butanone 4-phosphate synthase / GTP cyclohydrolase II: ribA (NP075_09710).
2) 2,5-Diamino-6-(5-phospho-D-ribosylamino)pyrimidin-4(3H)-one => 5-Amino-6-(5'-phosphoribosylamino)uracil. 2,5-Diamino-6-(5-phospho-D-ribosylamino)pyrimidin-4(3H)-one + H2O <=> 5-Amino-6-(5'-phosphoribosylamino)uracil + Ammonia (R03459, EC 3.5.4.26). Catalysed by diaminohydroxyphosphoribosylaminopyrimidine deaminase / 5-amino-6-(5-phosphoribosylamino)uracil reductase: ribD (NP075_09700).
3) 5-Amino-6-(5'-phosphoribosylamino)uracil => 5-Amino-6-(5'-phospho-D-ribitylamino)uracil. 5-Amino-6-(5'-phospho-D-ribitylamino)uracil + NADP+ <=> 5-Amino-6-(5'-phosphoribosylamino)uracil + NADPH + H+ (R03458, EC 1.1.1.193). Catalysed by diaminohydroxyphosphoribosylaminopyrimidine deaminase / 5-amino-6-(5-phosphoribosylamino)uracil reductase: ribD.
4) 5-Amino-6-(5'-phospho-D-ribitylamino)uracil => 5-Amino-6-(1-D-ribitylamino)uracil. Reaction R07280. No gene is listed for this step.
5) New starting compound: D-Ribulose 5-phosphate => L-3,4-Dihydroxybutan-2-one 4-phosphate. D-Ribulose 5-phosphate <=> L-3,4-Dihydroxybutan-2-one 4-phosphate + Formate (R07281, EC 4.1.99.12). Catalysed by 3,4-dihydroxy 2-butanone 4-phosphate synthase / GTP cyclohydrolase II: ribA.
6) 5-Amino-6-(1-D-ribitylamino)uracil + L-3,4-Dihydroxybutan-2-one 4-phosphate => 6,7-Dimethyl-8-(D-ribityl)lumazine. 5-Amino-6-(1-D-ribitylamino)uracil + L-3,4-Dihydroxybutan-2-one 4-phosphate <=> 6,7-Dimethyl-8-(D-ribityl)lumazine + 2 H2O + Orthophosphate (R04457, EC 2.5.1.78). Catalysed by 6,7-dimethyl-8-ribityllumazine synthase: ribH (NP075_09715).
7) 6,7-Dimethyl-8-(D-ribityl)lumazine => Riboflavin. 2 6,7-Dimethyl-8-(D-ribityl)lumazine <=> Riboflavin + 5-Amino-6-(1-D-ribitylamino)uracil (R00066, EC 2.5.1.9). Catalysed by riboflavin synthase: NP075_09705.
8) Riboflavin => FMN. ATP + Riboflavin <=> ADP + FMN (R00549, EC 2.7.1.26). Catalysed by riboflavin kinase / FMN adenylyltransferase: NP075_07755.
9) FMN => FAD. ATP + FMN <=> Diphosphate + FAD (R00161, EC 2.7.7.2). Catalysed by riboflavin kinase / FMN adenylyltransferase: NP075_07755.

Further reactions:
FMN => Reduced FMN. Reduced FMN + NADP+ <=> FMN + NADPH + H+ (R05706, EC 1.5.1.38). Catalysed by FMN reductase: NP075_14690, NP075_15225.
Prenol => Dimethylallyl phosphate. Prenol + ATP <=> Dimethylallyl phosphate + ADP (R12897, EC 2.7.1.-). Catalysed by hydroxyethylthiazole kinase: thiM (NP075_08350).
